# RNA biosynthesis > RNA polymerase II-dependent transcription > transcription co-activation > MEDIATOR complex > middle module > component MED31

Organism: Musa acuminata
Source: MapMan bin assignment (PLAZA 5.0)

Genes assigned to this bin (1):
- Ma02_g12230

Identifier: 15.3.4.4.2.6
Parent bin: RNA biosynthesis > RNA polymerase II-dependent transcription > transcription co-activation > MEDIATOR complex > middle module
